Organism: Rattus norvegicus (translated from human by orthology)
Evidence: text mining, prediction, high-throughput screens or automatic expansion of pathway diagrams; not curated as such by hand

Text-mined or predicted regulation:
Transcription factors without a cited paper, each regulates transcription of [this gene product]: A0A8I5ZMQ8, E2f4, Egr1, Esr1, Ets1, Foxa1, Foxp1, Hnf4a, Mitf, Spi1 [PAZAR, DoRothEA confidence D]; A6IQQ6, A6JIQ4, Cux1, Elf5, Irf2, Kmt2b, Mnt [ReMap, DoRothEA confidence D]; A6JMJ5 [HOCOMOCO, JASPAR, ReMap, DoRothEA confidence C]; A6K2T4 [ENCODE-proximal, ReMap, DoRothEA confidence D]; Jund, Nr3c1, Sp1 [ENCODE-proximal]; Nr2c2 [JASPAR, ReMap, DoRothEA confidence C]; Tfap2c [HOCOMOCO, PAZAR, DoRothEA confidence C]

Target: A0A8I6AHZ9
Identifier: A0A8I6AHZ9